Protein homeostasis > ubiquitin-proteasome system > ubiquitin-fold protein conjugation > Cullin-based ubiquitylation complexes > CUL3-BTB E3 ubiquitin ligase complexes > BTB/POZ substrate adaptor activities > substrate adaptor (SETH6)
Arabidopsis thaliana, MapMan bin assignment (MapMan store resource 532)

Identifier: 19.2.2.8.2.2.11
Parent bin: Protein homeostasis > ubiquitin-proteasome system > ubiquitin-fold protein conjugation > Cullin-based ubiquitylation complexes > CUL3-BTB E3 ubiquitin ligase complexes > BTB/POZ substrate adaptor activities

Genes assigned to this bin (2):
- SETH6 (Phototropic-responsive NPH3 family protein)
- AT1G03010 (Phototropic-responsive NPH3 family protein)
